Glycolysis/gluconeogenesis in Bilophila wadsworthia 3 1 6
Subsystem of AGORA2 Bilophila wadsworthia 3 1 6, a genome-scale metabolic model of Bilophila wadsworthia 3 1 6, version 2.01. It holds 22 reactions and 30 genes.

1. alcohol dehydrogenase (ethanol), EC 1.1.1.1, 1.1.1.71
   Ethanol + NAD+ ⇌ Acetaldehyde + H+ + NADH  (cytosol)
   Genes: 563192.3.peg.1354 or 563192.3.peg.1947 or 563192.3.peg.1988 or 563192.3.peg.2800 or 563192.3.peg.3200 or 563192.3.peg.3302 or 563192.3.peg.3890 or 563192.3.peg.947

2. Aldehyde Dehydrogenase (Acetaldehyde, NAD), EC 1.2.1.3, 1.2.1.5
   Acetaldehyde + H2O + NAD+ → Acetate + 2 H+ + NADH  (cytosol)
   Genes: 563192.3.peg.2002

3. Acetate:CoA ligase (ADP-forming), EC 6.2.1.13
   Acetate + ATP + CoA → Acetyl-CoA + ADP + phosphate  (cytosol)
   Genes: 563192.3.peg.3567 or 563192.3.peg.529

4. pyruvate dehydrogenase (dihydrolipoamide) reversible, EC 2.3.1.12
   S-Acetyldihydrolipoamide + CoA ⇌ Acetyl-CoA + dihydrolipoamide  (cytosol)

5. pyruvate dehydrogenase (dihydrolipoamide dehydrogenase), EC 1.8.1.4
   dihydrolipoamide + NAD+ → H+ + lipoamide + NADH  (cytosol)
   Genes: 563192.3.peg.184 or 563192.3.peg.268 or 563192.3.peg.3720 or 563192.3.peg.3892 or 563192.3.peg.4049

6. Acetyl Coenzyme A Synthetase, EC 6.2.1.1
   Acetate + ATP + CoA → Acetyl-CoA + AMP + Diphosphate  (cytosol)

7. Enolase, EC 4.2.1.11
   D-Glycerate 2-phosphate ⇌ H2O + Phosphoenolpyruvate  (cytosol)
   Genes: 563192.3.879_3.peg

8. Pyruvate Kinase, EC 2.7.1.40
   ADP + H+ + Phosphoenolpyruvate → ATP + Pyruvate  (cytosol)
   Genes: 563192.3.760_36.peg

9. Pyruvate,phosphate dikinase., EC 2.7.9.1
   ATP + phosphate + Pyruvate → AMP + H+ + Phosphoenolpyruvate + Diphosphate  (cytosol)
   Genes: 563192.3.peg.1381

10. Fructose-Bisphosphate Aldolase, EC 4.1.2.13
   D-Fructose 1,6-bisphosphate ⇌ Dihydroxyacetone phosphate + Glyceraldehyde 3-phosphate  (cytosol)
   Genes: 563192.3.1102_5.peg or 563192.3.2721_5.peg

11. Triose-Phosphate Isomerase, EC 5.3.1.1
   Dihydroxyacetone phosphate ⇌ Glyceraldehyde 3-phosphate  (cytosol)
   Genes: 563192.3.3157_45.peg

12. Fructose-Bisphosphatase, EC 3.1.3.11
   D-Fructose 1,6-bisphosphate + H2O → D-Fructose 6-phosphate + phosphate  (cytosol)
   Genes: 563192.3.1553_8.peg or 563192.3.1582_10.peg

13. beta-D-Glucose 6-phosphate ketol-isomerase, EC 5.3.1.9
   beta-D-glucose 6-phosphate ⇌ D-Fructose 6-phosphate  (cytosol)
   Genes: 563192.3.peg.2344

14. Glucose-6-Phosphate Isomerase, EC 5.3.1.9
   D-Glucose 6-phosphate ⇌ D-Fructose 6-phosphate  (cytosol)
   Genes: 563192.3.2344_27.peg

15. aldose 1-epimerase (glucose), reversible, EC 5.1.3.3
   beta D-glucose ⇌ D-glucose  (cytosol)
   Genes: 563192.3.peg.32

16. Hexokinase (D-Glucose:ATP), EC 2.7.1.1, 2.7.1.2
   ATP + D-glucose → ADP + D-Glucose 6-phosphate + H+  (cytosol)
   Genes: 563192.3.peg.1377

17. alpha-D-Glucose 6-phosphate ketol-isomerase, EC 5.3.1.9
   D-Glucose 6-phosphate ⇌ beta-D-glucose 6-phosphate  (cytosol)
   Genes: 563192.3.peg.2344

18. Phosphoglucomutase, EC 5.4.2.2, 5.4.2.5, 5.4.2.8
   D-Glucose 1-phosphate ⇌ D-Glucose 6-phosphate  (cytosol)

19. ATPD-glucose 6-phosphotransferase, EC 2.7.1.1
   ATP + beta D-glucose → ADP + beta-D-glucose 6-phosphate + H+  (cytosol)
   Genes: 563192.3.peg.1377

20. Phosphoglycerate Mutase, EC 5.4.2.1, 5.4.2.11, 5.4.2.12
   D-Glycerate 2-phosphate ⇌ 3-Phospho-D-glycerate  (cytosol)
   Genes: 563192.3.3293_34.peg

21. Phosphoglycerate Kinase, EC 2.7.2.3
   3-Phospho-D-glycerate + ATP ⇌ 3-Phospho-D-glyceroyl phosphate + ADP  (cytosol)
   Genes: 563192.3.1306_30.peg

22. D-Glyceraldehyde:NAD+ Oxidoreductase Ec:1.2.1.3
   D-Glyceraldehyde + H2O + NAD+ ⇌ D-glycerate + 2 H+ + NADH  (cytosol)
   Genes: 563192.3.peg.2002